A KEGG organism pathway
Organism: Macaca thibetana thibetana (Pere David's macaque) (Eukaryotes > Animals > Mammals > Primates)
Genes are placed on KEGG's reference pathway by orthology. The organism may not use every step.

Interactions and regulation (reference wiring, genes placed by orthology):
* PTPN1/PTPN11/PTPRF inhibits INSR.
* PTPN1/PTPN11/PTPRF inhibits IRS1 by dephosphorylation.
* INSR activates IRS1 by phosphorylation.
* IRS1 activates PIK3CA group (PIK3CA, PIK3CD, PIK3CB, PIK3R3, PIK3R1, PIK3R2).
* PIK3CA group activates PRKCZ.
* INS indirectly activates RPS6KA1 group (RPS6KA1, RPS6KA3, RPS6KA6, RPS6KA2).
* INS activates INSR.
* RPS6KA1 group activates PPP1CC group (PPP1CC, PPP1CB, PPP1CA, PPP1R3B, PPP1R3C, PPP1R3A, PPP1R3E, PPP1R3D) by phosphorylation.
* PPP1CC group activates GYS2/GYS1 by dephosphorylation.
* GYS2/GYS1 activates Starch.
* PRKCB inhibits INSR by phosphorylation.
* MTOR activates RPS6KB1/126935360 [RPS6KB] by phosphorylation.
* RPS6KB1/126935360 [RPS6KB] inhibits IRS1 by phosphorylation.
* GSK3B inhibits GYS2/GYS1 by phosphorylation.
* TRIB3 inhibits AKT3/AKT1/AKT2.
* PRKAA1 group (PRKAA1, PRKAA2, PRKAB1, PRKAB2, PRKAG1, PRKAG3, PRKAG2) inhibits ACACB by phosphorylation.
* Malonyl-CoA inhibits CPT1B.
* N-Acylsphingosine activates PRKCQ/PRKCB/PRKCD and PTPA.
* PRKCQ/PRKCB/PRKCD inhibits IRS1 by phosphorylation.
* PTPA inhibits AKT3/AKT1/AKT2 by dephosphorylation.
* INS indirectly activates NR1H3/NR1H2 and SREBF1.
* INSR activates IRS2 by phosphorylation.
* IRS1 activates PIK3CA group.
* IRS2 activates PIK3CA group.
* NR1H3/NR1H2 indirectly activates SREBF1.
* SREBF1 induces expression of ACACB.
* PPP1CC group indirectly inhibits PYGL/PYGB/PYGM by dephosphorylation.
* PYGL/PYGB/PYGM indirectly activates D-Glucose.
* D-Fructose acts indirectly on PPARGC1B.
* D-Fructose indirectly activates MLXIP/MLX/MLXIPL.
* PPARGC1B activates SREBF1 and MLXIP/MLX/MLXIPL.
* MLXIP/MLX/MLXIPL induces expression of ACACB.
* D-Glucose acts indirectly on PTPA.
* PTPA activates MLXIP/MLX/MLXIPL by dephosphorylation.
* PPARGC1A activates PPARA.
* PPARA activates TRIB3.
* FOXO1 induces expression of PCK1/PCK2 and G6PC2/G6PC1/G6PC3.
* G6PC2/G6PC1/G6PC3 indirectly activates D-Glucose.
* PCK1/PCK2 indirectly activates D-Glucose.
* Malonyl-CoA inhibits CPT1A.
* Diacylglycerol activates PRKCE and IKBKB.
* PRKCE activates MAPK10/MAPK8/MAPK9.
* PRKCE inhibits INSR by phosphorylation.
* MAPK10/MAPK8/MAPK9 inhibits IRS2 by phosphorylation.
* INSR activates OGT by phosphorylation.
* IRS1 activates PIK3CA group by phosphorylation.
* PIK3CA group activates Phosphatidylinositol-3,4,5-trisphosphate.
* Phosphatidylinositol-3,4,5-trisphosphate activates 126944637 [PDPK1]/126944712 [PDPK1].
* 126944637 [PDPK1]/126944712 [PDPK1] activates AKT3/AKT1/AKT2 by phosphorylation.
* AKT3/AKT1/AKT2 activates NOS3 by phosphorylation.
* AKT3/AKT1/AKT2 inhibits GSK3B and FOXO1 by phosphorylation.
* NOS3 activates Nitric oxide.
* GYS2/GYS1 glycosylates OGT.
* GYS2/GYS1 activates (Gal)3 (GlcNAc)4 (Man)3.
* OGT inhibits IRS1, PIK3CA group, 126944637 [PDPK1]/126944712 [PDPK1] and AKT3/AKT1/AKT2 by glycosylation.
* OGT glycosylates NOS3, GSK3B, NR1H3/NR1H2 and MLXIP/MLX/MLXIPL.
* PTEN inhibits Phosphatidylinositol-3,4,5-trisphosphate by dephosphorylation.
* OGA indirectly inhibits OGT.
* IL6 indirectly activates STAT3.
* STAT3 induces expression of SOCS3.
* SOCS3 indirectly inhibits IRS1.
* Nitric oxide inhibits IRS1.
* TNF activates TNFRSF1A.
* TNFRSF1A indirectly activates MAPK10/MAPK8/MAPK9 and IKBKB.
* IKBKB phosphorylates NFKBIA.
* IKBKB inhibits IRS1 by phosphorylation.
* NFKBIA dissociates from NFKB1/RELA.
* NFKB1/RELA indirectly activates NOS3.
* NFKB1/RELA induces expression of IL6 and TNF.
* NOS3 indirectly activates Nitric oxide.
* MAPK10/MAPK8/MAPK9 inhibits IRS1 by phosphorylation.
* SOCS3 acts indirectly on SREBF1.
* SOCS3 inhibits IRS1 and IRS2.
* SREBF1 indirectly inhibits IRS2.
* IKBKB inhibits IRS2 by phosphorylation.
* OGT glycosylates CRTC2 and FOXO1.
* CRTC2 activates CREB1 group (CREB1, CREB3L3, CREB3, CREB3L2, CREB3L4, CREB3L1, CREB5).
* CREB1 group indirectly activates PPARGC1A.
* PPARGC1A activates OGT.

Genes:
* INS (126935873): insulin isoform X1 [K04526]
* RPS6KA1 (126957229): ribosomal protein S6 kinase alpha-1/2/3/6 [K04373; EC 2.7.11.1]
* RPS6KA3 (126945242): ribosomal protein S6 kinase alpha-1/2/3/6 [K04373; EC 2.7.11.1]
* RPS6KA6 (126946218): ribosomal protein S6 kinase alpha-1/2/3/6 [K04373; EC 2.7.11.1]
* RPS6KA2 (126953765): ribosomal protein S6 kinase alpha-1/2/3/6 [K04373; EC 2.7.11.1]
* PPP1CC (126931492): serine\/threonine-protein phosphatase PP1-gamma catalytic subunit [K06269; EC 3.1.3.16]
* PPP1CB (126933834): serine\/threonine-protein phosphatase PP1-beta catalytic subunit [K06269; EC 3.1.3.16]
* PPP1CA (126935389): serine\/threonine-protein phosphatase PP1-alpha catalytic subunit [K06269; EC 3.1.3.16]
* PPP1R3B (126961465): protein phosphatase 1 regulatory subunit 3B [K07189]
* PPP1R3C (126962131): protein phosphatase 1 regulatory subunit 3C [K07189]
* PPP1R3A (126949810): protein phosphatase 1 regulatory subunit 3A [K07189]
* PPP1R3E (126958244): protein phosphatase 1 regulatory subunit 3E [K07189]
* PPP1R3D (126929353): protein phosphatase 1 regulatory subunit 3D [K07189]
* INSR (126942469): insulin receptor isoform X1 [K04527; EC 2.7.10.1]
* IRS1 (126932885): insulin receptor substrate 1 [K16172]
* PTPN1 (126964386): tyrosine-protein phosphatase non-receptor type 1 [K05696; EC 3.1.3.48]
* PTPN11 (126931454): tyrosine-protein phosphatase non-receptor type 11 [K07293; EC 3.1.3.48]
* PTPRF (126958744): receptor-type tyrosine-protein phosphatase F isoform X1 [K05695; EC 3.1.3.48]
* PIK3CA (126947557): phosphatidylinositol 4,5-bisphosphate 3-kinase catalytic subunit alpha isoform [K00922; EC 2.7.1.153]
* PIK3CD (126952893): phosphatidylinositol 4,5-bisphosphate 3-kinase catalytic subunit delta isoform isoform X1 [K00922; EC 2.7.1.153]
* PIK3CB (126948170): phosphatidylinositol 4,5-bisphosphate 3-kinase catalytic subunit beta isoform [K00922; EC 2.7.1.153]
* PIK3R3 (126961422): phosphatidylinositol 3-kinase regulatory subunit gamma isoform X1 [K02649]
* PIK3R1 (126956531): phosphatidylinositol 3-kinase regulatory subunit alpha isoform X1 [K02649]
* PIK3R2 (126942202): phosphatidylinositol 3-kinase regulatory subunit beta isoform X1 [K02649]
* AKT3 (126943096): RAC serine/threonine-protein kinase [K04456; EC 2.7.11.1]
* AKT1 (126959416): RAC serine/threonine-protein kinase [K04456; EC 2.7.11.1]
* AKT2 (126942032): RAC serine/threonine-protein kinase [K04456; EC 2.7.11.1]
* MTOR (126952739): serine/threonine-protein kinase mTOR [K07203; EC 2.7.11.1]
* RPS6KB1 (126939388): ribosomal protein S6 kinase beta [K04688; EC 2.7.11.1]
* 126935360: ribosomal protein S6 kinase beta [K04688; EC 2.7.11.1]
* PRKCB (126944386): classical protein kinase C beta type [K19662; EC 2.7.11.13]
* IL6 (126950025): interleukin-6 isoform X1 [K05405]
* STAT3 (126938424): signal transducer and activator of transcription 3 [K04692]
* SOCS3 (126939248): suppressor of cytokine signaling 3 [K04696]
* GSK3B (126949239): glycogen synthase kinase-3 beta isoform X1 [K03083; EC 2.7.11.26]
* GYS2 (126930517): glycogen synthase [K00693; EC 2.4.1.11]
* GYS1 (126943552): glycogen synthase [K00693; EC 2.4.1.11]
* TNF (126953141): tumor necrosis factor isoform X1 [K03156]
* TNFRSF1A (126930443): tumor necrosis factor receptor superfamily member 1A isoform X1 [K03158]
* MAPK10 (126954697): mitogen-activated protein kinase 8/9/10 (c-Jun N-terminal kinase) [K04440; EC 2.7.11.24]
* MAPK8 (126963142): mitogen-activated protein kinase 8/9/10 (c-Jun N-terminal kinase) [K04440; EC 2.7.11.24]
* MAPK9 (126956917): mitogen-activated protein kinase 8/9/10 (c-Jun N-terminal kinase) [K04440; EC 2.7.11.24]
* IKBKB (126960750): inhibitor of nuclear factor kappa-B kinase subunit beta [K07209; EC 2.7.11.10]
* NFKBIA (126959170): NF-kappa-B inhibitor alpha [K04734]
* NFKB1 (126955390): nuclear factor NF-kappa-B p105 subunit [K02580]
* RELA (126935358): transcription factor p65 [K04735]
* NOS3 (126951570): nitric-oxide synthase, endothelial [K13242; EC 1.14.13.39]
* PRKCZ (126951757): atypical protein kinase C zeta type [K18952; EC 2.7.11.13]
* TBC1D4 (126940500): TBC1 domain family member 4 isoform X1 [K17902]
* SLC2A4 (126939701): solute carrier family 2, facilitated glucose transporter member 4 [K07191]
* PRKAA1 (126956450): 5'-AMP-activated protein kinase catalytic subunit alpha-1 isoform X1 [K07198; EC 2.7.11.31]
* PRKAA2 (126932625): 5'-AMP-activated protein kinase catalytic subunit alpha-2 isoform X1 [K07198; EC 2.7.11.31]
* PRKAB1 (126930676): 5'-AMP-activated protein kinase, regulatory beta subunit [K07199]
* PRKAB2 (126932421): 5'-AMP-activated protein kinase, regulatory beta subunit [K07199]
* PRKAG1 (126930179): 5'-AMP-activated protein kinase, regulatory gamma subunit [K07200]
* PRKAG3 (126932994): 5'-AMP-activated protein kinase, regulatory gamma subunit [K07200]
* PRKAG2 (126951597): 5'-AMP-activated protein kinase, regulatory gamma subunit [K07200]
* ACACB (126931421): acetyl-CoA carboxylase / biotin carboxylase 2 [K01946; EC 6.4.1.2, 6.3.4.14, 2.1.3.15]
* CPT1B (126929429): carnitine O-palmitoyltransferase 1, muscle isoform isoform X1 [K19523; EC 2.3.1.21]
* AGT (126942065): angiotensinogen isoform X1 [K09821]
* SLC27A4 (126936938): long-chain fatty acid transport protein 4 [K08745; EC 6.2.1.-]
* SLC27A1 (126942214): long-chain fatty acid transport protein 1 isoform X1 [K08745; EC 6.2.1.-]
* SLC27A2 (126958693): long-chain fatty acid transport protein 2 [K08746; EC 6.2.1.-, 6.2.1.3]
* SLC27A3 (126933464): long-chain fatty acid transport protein 3 isoform X1 [K08772; EC 6.2.1.-]
* SLC27A5 (126941889): long-chain fatty acid transport protein 5 [K08748; EC 6.2.1.7]
* SLC27A6 (126957644): long-chain fatty acid transport protein 6 isoform X1 [K08749]
* CD36 (126951242): platelet glycoprotein 4 [K06259]
* PRKCQ (126962914): novel protein kinase C theta type [K18052; EC 2.7.11.13]
* PRKCD (126948783): novel protein kinase C delta type [K06068; EC 2.7.11.13]
* PTPA (126937038): serine/threonine-protein phosphatase 2A activator isoform X1 [K17605]
* SREBF1 (126938791): sterol regulatory element-binding protein 1 isoform X1 [K07197]
* IRS2 (126940155): insulin receptor substrate 2 [K07187]
* TRIB3 (126964248): tribbles homolog 3 isoform X1 [K19518]
* PYGL (126958501): glycogen phosphorylase [K00688; EC 2.4.1.1]
* PYGB (126929290): glycogen phosphorylase [K00688; EC 2.4.1.1]
* PYGM (126935557): glycogen phosphorylase [K00688; EC 2.4.1.1]
* FOXO1 (126940335): forkhead box protein O1 [K07201]
* PCK1 (126964013): phosphoenolpyruvate carboxykinase (GTP) [K01596; EC 4.1.1.32]
* PCK2 (126958803): phosphoenolpyruvate carboxykinase (GTP) [K01596; EC 4.1.1.32]
* G6PC2 (126932332): glucose-6-phosphatase [K01084; EC 3.1.3.9]
* G6PC1 (126938517): glucose-6-phosphatase [K01084; EC 3.1.3.9]
* G6PC3 (126938691): glucose-6-phosphatase [K01084; EC 3.1.3.9]
* SLC2A2 (126948355): solute carrier family 2, facilitated glucose transporter member 2 isoform X1 [K07593]
* NR1H3 (126936383): liver X receptor alpha [K08536]
* NR1H2 (126943111): oxysterols receptor LXR-beta isoform X1 [K08535]
* PPARGC1B (126956583): peroxisome proliferator-activated receptor gamma coactivator 1-beta isoform X1 [K17962]
* MLXIP (126930605): MAX-like protein X [K09113]
* MLX (126938527): MAX-like protein X [K09113]
* MLXIPL (126950339): MAX-like protein X [K09113]
* CPT1A (126935951): carnitine O-palmitoyltransferase 1, liver isoform [K08765; EC 2.3.1.21]
* PRKCE (126933879): novel protein kinase C epsilon type [K18050; EC 2.7.11.13]
* PPARGC1A (126954797): peroxisome proliferator-activated receptor gamma coactivator 1-alpha isoform X1 [K07202]
* PPARA (126963592): peroxisome proliferator-activated receptor alpha [K07294]
* 126944637: 3-phosphoinositide-dependent protein kinase 1 [K06276; EC 2.7.11.1]
* 126944712: LOW QUALITY PROTEIN: 3-phosphoinositide-dependent protein kinase 1-like [K06276; EC 2.7.11.1]
* PTEN (126963336): phosphatidylinositol 3,4,5-trisphosphate 3-phosphatase and dual-specificity protein phosphatase PTEN isoform X1 [K01110; EC 3.1.3.16, 3.1.3.48, 3.1.3.67]
* OGA (126962741): protein O-GlcNAcase [K15719; EC 3.2.1.169, 2.3.1.48]
* OGT (126946211): UDP-N-acetylglucosamine--peptide N-acetylglucosaminyltransferase 110 kDa subunit isoform X1 [K09667; EC 2.4.1.255]
* SLC2A1 (126959708): solute carrier family 2, facilitated glucose transporter member 1 [K07299]
* GFPT2 (126956904): glutamine--fructose-6-phosphate aminotransferase [isomerizing] 2 [K00820; EC 2.6.1.16]
* GFPT1 (126934018): glutamine--fructose-6-phosphate aminotransferase [isomerizing] 1 isoform X1 [K00820; EC 2.6.1.16]
* CRTC2 (126933482): CREB-regulated transcription coactivator 2 [K16333]
* CREB1 (126933094): cyclic AMP-responsive element-binding protein 1 isoform X1 [K05870]
* CREB3L3 (126942639): cyclic AMP-responsive element-binding protein 3 [K09048]
* CREB3 (126938066): cyclic AMP-responsive element-binding protein 3 [K09048]
* CREB3L2 (126951142): cyclic AMP-responsive element-binding protein 3 [K09048]
* CREB3L4 (126934237): cyclic AMP-responsive element-binding protein 3 [K09048]
* CREB3L1 (126935751): cyclic AMP-responsive element-binding protein 3 [K09048]
* CREB5 (126950050): cyclic AMP-responsive element-binding protein 5 [K09047]

Compounds on the reference map, across all species:
Pyruvate; Acetyl-CoA; D-Glucose; UDP-N-acetyl-alpha-D-glucosamine; Malonyl-CoA; D-Fructose 6-phosphate; D-Glucose 6-phosphate; D-Fructose; Fatty acid; Diacylglycerol; N-Acylsphingosine; D-Glucosamine 6-phosphate; Starch; Triacylglycerol; Nitric oxide; O-Acetylcarnitine; Long-chain acyl-CoA; Phosphatidylinositol-3,4,5-trisphosphate; alpha-D-Glucosamine 1-phosphate; (Gal)3 (GlcNAc)4 (Man)3

Name of this pathway: Insulin resistance - Macaca thibetana thibetana (Pere David's macaque)
KEGG pathway mthb04931
Class: Human Diseases > Endocrine and metabolic disease

Insulin resistance is a condition where cells become resistant to the effects of insulin. It is often found in people with health disorders, including obesity, type 2 diabetes mellitus, non-alcoholic fatty liver disease, and cardiovascular diseases. In this diagram multiple mechanisms underlying insulin resistance are shown: (a) increased phosphorylation of IRS (insulin receptor substrate) protein through serine/threonine kinases, such as JNK1 and IKKB, and protein kinase C, (b) increased IRS-1 proteasome degradation via mTOR signaling pathway, (c) decreased activation of signaling molecules including PI3K and AKT, (d) increase in activity of phosphatases including PTPs, PTEN, and PP2A. Regulatory actions such as oxidative stress, mitochondrial dysfunction, accumulation of intracellular lipid derivatives (diacylglycrol and ceramides), and inflammation (via IL-6 and TNFA) contribute to these mechanisms. Consequently, insulin resistance causes reduced GLUT4 translocation, resulting in glucose takeup and glycogen synthesis in skeletal muscle as well as increased hepatic gluconeogenesis and decreased glycogen synthesis in liver. At the bottom of the diagram, interplay between O-GlcNAcylation and serine/threonine phosphorylation is shown. Studies suggested that elevated O-GlcNAc level was correlated to high glucose-induced insulin resistance. Donor UDP-GlcNAc is induced through hexosamine biosynthesis pathway and added to proteins by O-GlcNAc transferase. Elevation of O-GlcNAc modification alters phosphorylation and function of key insulin signaling proteins including IRS-1, PI3K, PDK1, Akt and other transcription factor and cofactors, resulting in the attenuation of insulin signaling cascade.

Related pathways:
* Glycolysis / Gluconeogenesis; Fatty acid biosynthesis; Other types of O-glycan biosynthesis; Amino sugar and nucleotide sugar metabolism; mTOR signaling pathway; PI3K-Akt signaling pathway; TNF signaling pathway; Insulin signaling pathway
